A KEGG organism pathway
Organism: Vibrio scophthalmi (Prokaryotes > Bacteria > other Gammaproteobacteria > Vibrio)
Derived from the reference map by orthology, which does not show that the pathway is active here.

Reaction sequence 1:
1) D-Fructose 6-phosphate => D-Glucosamine 6-phosphate. L-Glutamine + D-Fructose 6-phosphate <=> L-Glutamate + D-Glucosamine 6-phosphate (R00768, EC 2.6.1.16). Catalysed by glutamine---fructose-6-phosphate transaminase (isomerizing): glmS (VSVS12_02833).
2) D-Glucosamine 6-phosphate <=> alpha-D-Glucosamine 1-phosphate. alpha-D-Glucosamine 1-phosphate <=> D-Glucosamine 6-phosphate (R02060, EC 5.4.2.10). Catalysed by phosphoglucosamine mutase: glmM (VSVS12_00728).
3) alpha-D-Glucosamine 1-phosphate => N-Acetyl-alpha-D-glucosamine 1-phosphate. Acetyl-CoA + alpha-D-Glucosamine 1-phosphate <=> CoA + N-Acetyl-alpha-D-glucosamine 1-phosphate (R05332, EC 2.3.1.157). Catalysed by bifunctional UDP-N-acetylglucosamine pyrophosphorylase / glucosamine-1-phosphate N-acetyltransferase: glmU (VSVS12_00184).
4) N-Acetyl-alpha-D-glucosamine 1-phosphate => UDP-N-acetyl-alpha-D-glucosamine. UTP + N-Acetyl-alpha-D-glucosamine 1-phosphate <=> Diphosphate + UDP-N-acetyl-alpha-D-glucosamine (R00416, EC 2.7.7.23). Catalysed by bifunctional UDP-N-acetylglucosamine pyrophosphorylase / glucosamine-1-phosphate N-acetyltransferase: glmU.
5) UDP-N-acetyl-alpha-D-glucosamine => UDP-N-acetyl-3-(1-carboxyvinyl)-D-glucosamine. Phosphoenolpyruvate + UDP-N-acetyl-alpha-D-glucosamine <=> UDP-N-acetyl-3-(1-carboxyvinyl)-D-glucosamine + Orthophosphate (R00660, EC 2.5.1.7). Catalysed by UDP-N-acetylglucosamine 1-carboxyvinyltransferase: murA (VSVS12_00552).
6) UDP-N-acetyl-3-(1-carboxyvinyl)-D-glucosamine => UDP-N-acetylmuramate. UDP-N-acetylmuramate + NAD+ <=> UDP-N-acetyl-3-(1-carboxyvinyl)-D-glucosamine + NADH + H+ (R03191, EC 1.3.1.98). Catalysed by UDP-N-acetylmuramate dehydrogenase: murB (VSVS12_00358). Alternatively: UDP-N-acetylmuramate + NADP+ <=> UDP-N-acetyl-3-(1-carboxyvinyl)-D-glucosamine + NADPH + H+ (R03192, EC 1.3.1.98). Catalysed by UDP-N-acetylmuramate dehydrogenase: murB.

Reaction sequence 2 (genes listed for only part of it):
1) alpha-D-Glucose => alpha-D-Glucose 6-phosphate. Reaction R01786 or R02189. No gene is listed for this step.
2) alpha-D-Glucose 6-phosphate <=> D-Glucose 1-phosphate. D-Glucose 1-phosphate <=> alpha-D-Glucose 6-phosphate (R00959, EC 5.4.2.2). Catalysed by phosphoglucomutase: VSVS12_02374.
3) D-Glucose 1-phosphate <=> UDP-glucose. UTP + D-Glucose 1-phosphate <=> Diphosphate + UDP-glucose (R00289, EC 2.7.7.9). Catalysed by UTP--glucose-1-phosphate uridylyltransferase: ugp2 (VSVS12_00583); UTP---glucose-1-phosphate uridylyltransferase: gmpP (VSVS12_03566).

Reaction sequence 3 (genes listed for only part of it):
1) D-Fructose 6-phosphate <=> D-Mannose 6-phosphate. D-Mannose 6-phosphate <=> D-Fructose 6-phosphate (R00772, EC 5.3.1.8). Catalysed by mannose-6-phosphate isomerase: manA (VSVS12_03337), VSVS12_04136.
2) D-Mannose 6-phosphate <=> D-Mannose 1-phosphate (R01818, EC 5.4.2.8). Catalysed by phosphomannomutase: VSVS12_04231.
3) D-Mannose 1-phosphate <=> GDP-mannose. Reaction R00885. No gene is listed for this step.

Further reactions:
  1,6-Anhydro-N-acetyl-beta-muramate => N-Acetylmuramic acid 6-phosphate. ATP + 1,6-Anhydro-N-acetyl-beta-muramate + H2O <=> ADP + N-Acetylmuramic acid 6-phosphate (R12755, EC 2.7.1.170). Catalysed by anhydro-N-acetylmuramic acid kinase: anmK (VSVS12_00767).
  N-Acetyl-D-glucosamine => N-Acetyl-D-glucosamine 6-phosphate. ATP + N-Acetyl-D-glucosamine <=> ADP + N-Acetyl-D-glucosamine 6-phosphate (R01201, EC 2.7.1.59). Catalysed by N-acetylglucosamine kinase: nagK (VSVS12_01728).
  alpha-D-Galactose 1-phosphate <=> UDP-alpha-D-galactose. UDP-glucose + alpha-D-Galactose 1-phosphate <=> D-Glucose 1-phosphate + UDP-alpha-D-galactose (R00955, EC 2.7.7.12). Catalysed by UDPglucose--hexose-1-phosphate uridylyltransferase: galT (VSVS12_04396), VSVS12_04522.
  UDP-glucose <=> UDP-alpha-D-galactose (R00291, EC 5.1.3.2). Catalysed by UDP-glucose 4-epimerase: VSVS12_00395, VSVS12_03783, VSVS12_04395, VSVS12_04521.
  D-Glucosamine 6-phosphate => D-Fructose 6-phosphate. D-Glucosamine 6-phosphate + H2O <=> D-Fructose 6-phosphate + Ammonia (R00765, EC 3.5.99.6). Catalysed by glucosamine-6-phosphate deaminase: nagB (VSVS12_03047).
  UDP-N-acetyl-alpha-D-glucosamine <=> UDP-N-acetyl-D-galactosamine (R00418, EC 5.1.3.7). Catalysed by UDP-N-acetylglucosamine/UDP-N-acetyl-alpha-D-glucosaminouronate 4-epimerase: wbpP (VSVS12_00379).
  UDP-N-acetyl-alpha-D-glucosamine <=> UDP-N-acetyl-D-mannosamine (R00420, EC 5.1.3.14). Catalysed by UDP-N-acetylglucosamine 2-epimerase (non-hydrolysing): wecB (VSVS12_00376).
  Chitin => N-Acetyl-D-glucosamine. Chitin + H2O <=> N-Acetyl-D-glucosamine + Chitin (R01206, EC 3.2.1.14). Catalysed by chitinase: VSVS12_03092.
  N-Acetyl-D-mannosamine => N-Acetyl-D-mannosamine 6-phosphate. ATP + N-Acetyl-D-mannosamine <=> ADP + N-Acetyl-D-mannosamine 6-phosphate (R02705, EC 2.7.1.60). Catalysed by N-acylmannosamine kinase: nanK (VSVS12_03147).
  N-Acetyl-D-mannosamine 6-phosphate <=> N-Acetyl-D-glucosamine 6-phosphate. N-Acetyl-D-glucosamine 6-phosphate <=> N-Acetyl-D-mannosamine 6-phosphate (R02087, EC 5.1.3.9). Catalysed by N-acylglucosamine-6-phosphate 2-epimerase: nanE (VSVS12_03146).
  N-Acetyl-D-glucosamine 6-phosphate => D-Glucosamine 6-phosphate. N-Acetyl-D-glucosamine 6-phosphate + H2O <=> D-Glucosamine 6-phosphate + Acetate (R02059, EC 3.5.1.25). Catalysed by N-acetylglucosamine-6-phosphate deacetylase: nagA (VSVS12_02383), VSVS12_03148.
  N-Acetyl-D-glucosamine => N-Acetyl-D-glucosamine 6-phosphate. Protein N(pi)-phospho-L-histidine + N-Acetyl-D-glucosamine <=> Protein histidine + N-Acetyl-D-glucosamine 6-phosphate (R05199, EC 2.7.1.193). Catalysed by sugar PTS system EIIA component: VSVS12_00928; N-acetylglucosamine PTS system EIICBA or EIICB component: nagE (VSVS12_01290), VSVS12_02382.
  D-Glucosamine => D-Glucosamine 6-phosphate. ATP + D-Glucosamine <=> ADP + D-Glucosamine 6-phosphate (R01961, EC 2.7.1.8). Catalysed by glucosamine kinase: gspK (VSVS12_00703).
  Chitin => Chitobiose. Chitin + H2O <=> Chitobiose + Chitin (R02334, EC 3.2.1.14). Catalysed by chitinase: VSVS12_03092.
  Chitobiose => N-Acetyl-D-glucosamine. Chitobiose + H2O <=> 2 N-Acetyl-D-glucosamine (R00022, EC 3.2.1.52). Catalysed by beta-N-acetylhexosaminidase: nagZ (VSVS12_00768); hexosaminidase: VSVS12_00312, VSVS12_00702.
  Chitobiose => N-Acetyl-D-glucosamine + N-Acetyl-alpha-D-glucosamine 1-phosphate. Chitobiose + Orthophosphate <=> N-Acetyl-D-glucosamine + N-Acetyl-alpha-D-glucosamine 1-phosphate (R09942, EC 2.4.1.280). Catalysed by N,N'-diacetylchitobiose phosphorylase: chbP (VSVS12_00701).
  N-Acetylmuramic acid 6-phosphate <=> N-Acetyl-D-glucosamine 6-phosphate. (R)-Lactate + N-Acetyl-D-glucosamine 6-phosphate <=> N-Acetylmuramic acid 6-phosphate + H2O (R08555, EC 4.2.1.126). Catalysed by N-acetylmuramic acid 6-phosphate etherase: murQ (VSVS12_01456), VSVS12_01763.
  N-Acetylmuramate => N-Acetylmuramic acid 6-phosphate. N-Acetylmuramate + Protein N(pi)-phospho-L-histidine <=> N-Acetylmuramic acid 6-phosphate + Protein histidine (R08559, EC 2.7.1.192). Catalysed by sugar PTS system EIIA component: VSVS12_00928; N-acetylmuramic acid PTS system EIICB component: murP (VSVS12_01762).
  alpha-D-Glucose 6-phosphate <=> beta-D-Fructose 6-phosphate (R02740, EC 5.3.1.9). Catalysed by glucose-6-phosphate isomerase: VSVS12_02879.
  alpha-D-Glucose 6-phosphate <=> D-Fructose 6-phosphate (R13199, EC 5.3.1.9). Catalysed by glucose-6-phosphate isomerase: VSVS12_02879.
  D-Glucose 1-phosphate <=> ADP-glucose. ATP + D-Glucose 1-phosphate <=> Diphosphate + ADP-glucose (R00948, EC 2.7.7.27). Catalysed by glucose-1-phosphate adenylyltransferase: glgC (VSVS12_02193), VSVS12_03856.
  D-Fructose => D-Fructose 6-phosphate. ATP + D-Fructose <=> ADP + D-Fructose 6-phosphate (R00760, EC 2.7.1.4). Catalysed by fructokinase: scrK (VSVS12_04100).
  D-Glucose => alpha-D-Glucose 6-phosphate. Protein N(pi)-phospho-L-histidine + D-Glucose <=> Protein histidine + alpha-D-Glucose 6-phosphate (R02738, EC 2.7.1.199). Catalysed by sugar PTS system EIIA component: VSVS12_00928; glucose PTS system EIICB or EIICBA component: ptsG (VSVS12_01250); glucose PTS system EIICBA or EIICB component: gamP (VSVS12_02435).
  N-Acetyl-D-galactosamine => N-Acetyl-D-galactosamine 6-phosphate. N-Acetyl-D-galactosamine + Protein N(pi)-phospho-L-histidine <=> N-Acetyl-D-galactosamine 6-phosphate + Protein histidine (R08366, EC 2.7.1.-). Catalysed by N-acetylgalactosamine PTS system EIIA component: agaF (VSVS12_01153), VSVS12_01268; N-acetylgalactosamine PTS system EIIB component: agaV (VSVS12_01150), VSVS12_01271; N-acetylgalactosamine PTS system EIIC component: VSVS12_01151, VSVS12_01270; N-acetylgalactosamine PTS system EIID component: VSVS12_01152, VSVS12_01269.
  N-Acetyl-D-galactosamine 6-phosphate => D-Galactosamine 6-phosphate. N-Acetyl-D-galactosamine 6-phosphate + H2O <=> D-Galactosamine 6-phosphate + Acetate (R05168, EC 3.5.1.-). Catalysed by N-acetylgalactosamine-6-phosphate deacetylase: agaA (VSVS12_01267).
  D-Galactosamine => D-Galactosamine 6-phosphate. D-Galactosamine + Protein N(pi)-phospho-L-histidine <=> D-Galactosamine 6-phosphate + Protein histidine (R08367, EC 2.7.1.-). Catalysed by N-acetylgalactosamine PTS system EIIA component: agaF, VSVS12_01268.

Name of this pathway: Amino sugar and nucleotide sugar metabolism - Vibrio scophthalmi
KEGG pathway vsc00520
Class: Metabolism > Glycan biosynthesis and metabolism

Modules complete in this genome:
  UDP-GlcNAc biosynthesis, prokaryotes, Fru-6P => UDP-GlcNAc (M00909)
  UDP-MurNAc biosynthesis, Fru-6P => UDP-MurNAc (M00995)
